# Amino acid metabolism > biosynthesis > aspartate family > aspartate-derived amino acids > homoserine kinase

Organism: Olea europaea
Source: MapMan bin assignment (PLAZA 5.0)

Genes assigned to this bin (1):
- Oeu005953.1

Identifier: 4.1.2.2.5
Parent bin: Amino acid metabolism > biosynthesis > aspartate family > aspartate-derived amino acids
